Disease: Epidermolysis Bullosa Simplex 4, Localized or Generalized Intermediate, Autosomal Recessive
Species: Mus musculus
Database: Rat Genome Database disease ontology annotations
Identifier: DOID:9008927
Synonyms: EBNS; EBS4; Epidermolysis Bullosa, Nonspecific, Autosomal Recessive; EXPH5-RELATED CONDITION
Parent terms: is a epidermolysis bullosa simplex
Evidence codes: ISO sequence orthology

Genes annotated directly (1):
- Exph5 (exophilin 5): ISO from OMIM; ISO from ClinVar PMID:23176819
